Organism: Motiliproteus coralliicola. Proteins placed by automatic annotation (unreviewed entries).

Sub-pathway: 1-deoxy-D-xylulose 5-phosphate from D-glyceraldehyde 3-phosphate and pyruvate
Step 1 of 1: 1-deoxy-D-xylulose-5-phosphate synthase (EC 2.2.1.7). Genes: dxs (DV711_16845, A0A369WCI5)
  D-glyceraldehyde 3-phosphate + pyruvate + H(+) = 1-deoxy-D-xylulose 5-phosphate + CO2 [RHEA:12605]

Pathway: 1-deoxy-D-xylulose 5-phosphate biosynthesis (metabolic intermediate biosynthesis) in Motiliproteus coralliicola.
